One subsystem of AGORA2 Mycoplasma pneumoniae M129 B7, a genome-scale metabolic model of Mycoplasma pneumoniae M129 B7, version 2.01: 38 reactions and 24 genes.
Reactions are grouped by the subsystem they have in other AGORA2 strains.

reaction | equation | compartment | EC | gene rule | PMID
Adenylate Kinase | AMP + ATP ⇌ 2 ADP | cytoplasm | 2.7.4.3 | 1238993.3.219_17.peg | -
adenylate kinase (dTTP) | AMP + dTTP ⇌ ADP + dTDP | cytoplasm | - | 1238993.3.219_17.peg | -
adenylate kinase (dUTP) | AMP + dUTP ⇌ ADP + dUDP | cytoplasm | - | 1238993.3.219_17.peg | -
ATP:dUMP Phosphotransferase | ATP + dUMP ⇌ ADP + dUDP | cytoplasm | 3.2.1.18 | C985_RS01390 or WP_014574918.1 | -
adenylate kinase (Inorganic triphosphate) | AMP + triphosphate(5-) ⇌ ADP + Diphosphate | cytoplasm | 2.7.4.3 | WP_014325392.1 or C985_RS01075 | -
Adentylate Kinase (GTP) | AMP + GTP ⇌ ADP + GDP | cytoplasm | 2.7.4.10, 2.7.4.4 | 1238993.3.219_17.peg | -
adenylate kinase (CTP) | AMP + CTP ⇌ ADP + CDP | cytoplasm | - | 1238993.3.219_17.peg | -
Cytidylate Kinase (CMP) | ATP + CMP ⇌ ADP + CDP | cytoplasm | 2.7.4.14, 2.7.4.25 | C985_RS02740 or cmk [WP_010874832.1] | -
Ribonucleoside-Diphosphate Reductase (CDP) | CDP + Reduced thioredoxin → dCDP + Water + Oxidized thioredoxin | cytoplasm | 1.17.4.1 | C985_RS01855 and C985_RS01850 and C985_RS01845 | -
adenylate kinase (dCTP) | AMP + dCTP ⇌ ADP + dCDP | cytoplasm | - | 1238993.3.219_17.peg | -
Cytidylate Kinase (dCMP) | ATP + dCMP ⇌ ADP + dCDP | cytoplasm | 2.7.4.13, 2.7.4.14, 2.7.4.25 | C985_RS02740 or cmk [WP_010874832.1] | -
adenylate kinase (dATP) | AMP + dATP ⇌ ADP + dADP | cytoplasm | - | 1238993.3.219_17.peg | -
guanylate kinase (GMPdATP) | dATP + GMP ⇌ dADP + GDP | cytoplasm | 2.7.4.8 | WP_014574918.1 or C985_RS01390 | -
ATP:AMP Phosphotransferase Ec:2.7.4.11 | ATP + dAMP(2-) ⇌ ADP + dADP | cytoplasm | 2.7.4.11 | WP_014325392.1 or C985_RS01075 | -
adenylate kinase (dGTP) | AMP + dGTP ⇌ ADP + dGDP | cytoplasm | - | 1238993.3.219_17.peg | -
Deoxyguanylate Kinase (dGMP:ATP) | ATP + dGMP ⇌ ADP + dGDP | cytoplasm | 2.7.4.12, 2.7.4.13, 2.7.4.8 | WP_014574918.1 or C985_RS01390 or C985_RS01390 or WP_014574918.1 | -
Adenosine Kinase | Adenosine + ATP → ADP + AMP + proton | cytoplasm | 2.7.1.20, 2.7.1.74 | C985_RS02195 or coaE [WP_010874738.1] | -
3, 5-Bisphosphate Nucleotidase | Water + adenosine 3,5-bismonophosphate(4-) → AMP + hydrogenphosphate | cytoplasm | 3.1.3.7, 3.1.3.97 | - | -
ATPcytidine 5-Phosphotransferase | ATP + Cytidine → ADP + CMP + proton | cytoplasm | 2.7.1.213, 2.7.1.48 | udk [WP_010874918.1] or C985_RS03235 | -
cytidine kinase (GTP) | Cytidine + GTP → CMP + GDP + proton | cytoplasm | 2.7.1.213, 2.7.1.48 | C985_RS03235 or udk [WP_010874918.1] | -
ITPcytidine 5-phosphotransferase | Cytidine + ITP(3-) → CMP + proton + IDP(3-) | cytoplasm | 2.7.4.14 | cmk [WP_010874832.1] or C985_RS02740 | -
UTPcytidine 5-phosphotransferase | Cytidine + UTP → CMP + proton + UDP | cytoplasm | 2.7.1.48 | udk [WP_010874918.1] or C985_RS03235 | -
Deoxyadenosine Kinase | ATP + 2-deoxyadenosine → ADP + dAMP(2-) + proton | cytoplasm | 2.7.1.145, 2.7.1.74, 2.7.1.76 | C985_RS02215 and C985_RS02215 | -
Deoxyuridine Kinase (ATP:Deoxyuridine) | ATP + Deoxyuridine → ADP + dUMP + proton | cytoplasm | 2.7.1.145, 2.7.1.21 | EXC43_RS03675 [WP_014325306.1] or C985_RS00235 | -
Thymidylate Synthase | dUMP + 5,10-Methylenetetrahydrofolate → 7,8-Dihydrofolate + dTMP | cytoplasm | 2.1.1.45 | 1238993.3.366_20.peg | -
DTMP Kinase | ATP + dTMP → ADP + dTDP | cytoplasm | 2.7.4.12, 2.7.4.13, 2.7.4.9 | tmk [WP_010874363.1] or C985_RS00030 | -
Deoxyuridine Phosphorylase | Deoxyuridine + hydrogenphosphate ⇌ 2-Deoxy-D-ribose 1-phosphate + uracil | cytoplasm | 2.4.2.1, 2.4.2.2, 2.4.2.3, 2.4.2.4 | C985_RS00350 or C985_RS00360 or WP_010874419.1 | -
Guanylate Kinase (GMP:ATP) | ATP + GMP ⇌ ADP + GDP | cytoplasm | 2.7.4.8 | WP_014574918.1 or C985_RS01390 or C985_RS01390 or WP_014574918.1 | -
ATP:nucleoside-phosphate phosphotransferase | ATP + Nucleoside phosphate ⇌ ADP + Nucleoside diphosphate | cytoplasm | - | C985_RS01390 or WP_014574918.1 | -
Purine-Nucleoside Phosphorylase (Adenosine) | Adenosine + hydrogenphosphate ⇌ Adenine + alpha-D-Ribose 1-phosphate | cytoplasm | 2.4.2.1 | C985_RS00350 or WP_010874419.1 | -
Purine-Nucleoside Phosphorylase (Xanthosine) | hydrogenphosphate + xanthosine ⇌ alpha-D-Ribose 1-phosphate + Xanthine | cytoplasm | 2.4.2.-, 2.4.2.1 | C985_RS00350 or C985_RS00250 or WP_010874419.1 | -
Ribonucleoside-Diphosphate Reductase (ADP) | ADP + Reduced thioredoxin → dADP + Water + Oxidized thioredoxin | cytoplasm | 1.17.4.1 | C985_RS01850 and C985_RS01845 and C985_RS01855 | -
Ribonucleoside-Diphosphate Reductase (GDP) | GDP + Reduced thioredoxin → dGDP + Water + Oxidized thioredoxin | cytoplasm | 1.17.4.1 | C985_RS01855 and C985_RS01845 and C985_RS01850 | -
Ribonucleoside-Diphosphate Reductase (UDP) | Reduced thioredoxin + UDP → dUDP + Water + Oxidized thioredoxin | cytoplasm | 1.17.4.1 | C985_RS01845 and C985_RS01850 and C985_RS01855 | -
Thymidine Kinase (ATP:Thymidine) | ATP + Thymidine → ADP + dTMP + proton | cytoplasm | 2.7.1.145, 2.7.1.21 | EXC43_RS03675 [WP_014325306.1] or C985_RS00235 | -
UMP Kinase | ATP + UMP ⇌ ADP + UDP | cytoplasm | 2.7.4.14, 2.7.4.22, 2.7.4.4 | C985_RS01075 or WP_014325392.1 or WP_014574918.1 or C985_RS01390 | -
Uridine triphosphate:AMP phosphotransferase | AMP + UTP ⇌ ADP + UDP | cytoplasm | 2.7.4.10 | 1238993.3.219_17.peg | -
ATP:Deoxyguanosine 5-Phosphotransferase | ATP + Deoxyguanosine → ADP + dGMP + proton | cytoplasm | 2.7.1.113 | (C985_RS02215 and C985_RS02215) or C985_RS02215 | -

Subsystem: Nucleotide interconversion